Organism: Sequoiadendron giganteum
Source: MapMan bin assignment (PLAZA 5.0)

Genes assigned to this bin (1):
- SEGI_22390

MapMan bin: Protein modification > acetylation > NatB N-terminal acetylase complex > catalytic component NAA20
Identifier: 18.2.2.1
Parent bin: Protein modification > acetylation > NatB N-terminal acetylase complex
